Lipid metabolism > sphingolipid biosynthesis > sphingoid long-chain base kinase
Helianthus annuus, MapMan bin assignment (PLAZA 5.0)

Identifier: 5.4.8
Parent bin: Lipid metabolism > sphingolipid biosynthesis

Genes assigned to this bin (2):
- HanXRQChr01g0023401
- HanXRQChr11g0343011
